Glycine and Serine Metabolism in Sulfurovum riftiae 1812E
Subsystem of EMBL GEMs Sulfurovum riftiae 1812E, a genome-scale metabolic model of Sulfurovum riftiae 1812E. It holds 5 reactions and 6 genes.
The model file names no subsystems; reactions are grouped by the subsystem or pathway that their identifiers have in BiGG, VMH, KEGG or MetaCyc, so a group may be only a fragment of its pathway.

- 3-Phospho-D-glycerate + NAD+ -> 3-Phosphohydroxypyruvate + H+ + NADH in the cytosol. Phosphoglycerate dehydrogenase (EC 1.1.1.95), encoded by WP_067330363.1 and WP_067330622.1.
- 3-Phosphohydroxypyruvate + L-Glutamate -> 2-Oxoglutarate + O-Phospho-L-serine in the cytosol. Phosphoserine transaminase (EC 2.6.1.52), encoded by WP_067330311.1.
- H2O + O-Phospho-L-serine -> Phosphate + L-Serine in the cytosol. Phosphoserine phosphatase (L-serine) (EC 3.1.3.3), encoded by WP_067328825.1.
- L-Serine + 5,6,7,8-Tetrahydrofolate <-> Glycine + H2O + 5,10-Methylenetetrahydrofolate in the cytosol. Glycine hydroxymethyltransferase, reversible (EC 2.1.2.1), encoded by WP_067332659.1.
- L-Serine -> Ammonium + Pyruvate in the cytosol. L-serine deaminase (EC 4.3.1.19), encoded by WP_067328115.1.